L-histidine degradation into L-glutamate in Streptomyces himastatinicus ATCC 53653

Class: Amino-acid degradation. Proteins placed by automatic annotation (unreviewed entries).

Sub-pathway: N-formimidoyl-L-glutamate from L-histidine
Step 2 of 3: urocanate hydratase (EC 4.2.1.49). Genes: hutU (SSOG_05272, D9WIK0)
  4-imidazolone-5-propanoate = trans-urocanate + H2O [RHEA:13101]
